Pathway: Lysine degradation - Nitrosopumilus ureiphilus
KEGG pathway nue00310
Organism: Nitrosopumilus ureiphilus (Prokaryotes > Archaea > Nitrososphaerota > Nitrosopumilus)
Derived from the reference map by orthology, which does not show that the pathway is active here.
Class: Metabolism > Amino acid metabolism

[Reactions]
  5-Oxopentanoate <=> Glutarate. 5-Oxopentanoate + NAD+ + H2O <=> Glutarate + NADH + H+ (R02401, EC 1.2.1.20). Catalysed by succinate-semialdehyde dehydrogenase / glutarate-semialdehyde dehydrogenase: C5F50_11695.
  (S)-2-Hydroxyglutarate => 2-Oxoglutarate. (S)-2-Hydroxyglutarate + Quinone <=> 2-Oxoglutarate + Hydroquinone (R12217, EC 1.1.5.13). Catalysed by (S)-2-hydroxyglutarate dehydrogenase: C5F50_03005.
  Acetoacetyl-CoA => Acetyl-CoA. 2 Acetyl-CoA <=> CoA + Acetoacetyl-CoA (R00238, EC 2.3.1.9). Catalysed by acetyl-CoA C-acetyltransferase: C5F50_06295, C5F50_11950.
